Organism: Pisum sativum
Source: MapMan bin assignment (PLAZA 5.0)

Regulatory protein (2):
Psat1g160120, Psat3g189200

Regulatory protein (13):
Psat3g204360, Psat1g066480, Psat5g003400, Psat1g128520, Psat1g128440, Psat0s1646g0120, Psat1g158040, Psat4g224680, Psat1g065960, Psat3g204320, Psat5g252040, Psat1g128480, Psat0s4139g0040

Regulatory protein (3):
Psat3g013240, Psat3g075240, Psat5g213360

MapMan bin: Cell wall organisation > cellulose > cellulose-hemicellulose network assembly
Identifier: 21.1.2
Parent bin: Cell wall organisation > cellulose
Child terms with annotated genes: Cell wall organisation > cellulose > cellulose-hemicellulose network assembly > regulatory protein (CTL) (2); Cell wall organisation > cellulose > cellulose-hemicellulose network assembly > regulatory protein (COB) (13); Cell wall organisation > cellulose > cellulose-hemicellulose network assembly > regulatory protein (KOBITO) (3)
